L-proline biosynthesis in Pseudomonas fulva 12-X

Class: Amino-acid biosynthesis. Proteins placed by automatic annotation (unreviewed entries).

Sub-pathway: L-glutamate 5-semialdehyde from L-glutamate
Step 1 of 2: glutamate 5-kinase (EC 2.7.2.11). Genes: proB (Psefu_0733, F6AK65)
  L-glutamate + ATP = L-glutamyl 5-phosphate + ADP [RHEA:14877]
Step 2 of 2: glutamate-5-semialdehyde dehydrogenase (EC 1.2.1.41). Genes: proA (Psefu_3630, F6AEU7)
  L-glutamate 5-semialdehyde + phosphate + NADP(+) = L-glutamyl 5-phosphate + NADPH + H(+) [RHEA:19541]

Sub-pathway: L-proline from L-glutamate 5-semialdehyde
Step 1 of 1: pyrroline-5-carboxylate reductase (EC 1.5.1.2). Genes: proC (Psefu_0306, F6AFV2)
  L-proline + NADP(+) = (S)-1-pyrroline-5-carboxylate + NADPH + 2 H(+) [RHEA:14109]
  L-proline + NAD(+) = (S)-1-pyrroline-5-carboxylate + NADH + 2 H(+) [RHEA:14105]
